AGORA2 Lachnospiraceae nov ERR2221183: Alanine and aspartate metabolism
Organism: Lachnospiraceae nov ERR2221183
8 reactions and 11 genes.
Reactions are grouped by the subsystem they have in other AGORA2 strains.

- L-alanine ⇌ D-alanine in the cytoplasm. Alanine Racemase (EC 5.1.1.1), encoded by ERR2221183.contigs.RAST.CDS.4392 or ERR2221183.contigs.RAST.CDS.4113. Rhea 20252; KEGG R00401; MetaNetX MNXR95693.
- 2 D-alanine + ATP → ADP + D-Alanyl-D-alanine + H+ + phosphate in the cytoplasm. D-alanine--D-alanine ligase (EC 6.3.2.4), no gene assigned. MetaNetX MNXR614.
- L-aspartate + ATP + L-citrulline → AMP + N(omega)-(L-Arginino)succinate + H+ + Diphosphate in the cytoplasm. Argininosuccinate Synthase (EC 6.3.4.5), encoded by ERR2221183.contigs.RAST.CDS.4549. Rhea 10935; KEGG R01954; MetaNetX MNXR95949.
- N(omega)-(L-Arginino)succinate ⇌ L-arginine + Fumarate in the cytoplasm. Argininosuccinate Lyase (EC 4.3.2.1), encoded by ERR2221183.contigs.RAST.CDS.4540. Rhea 24023; KEGG R01086; MetaNetX MNXR95948.
- L-aspartate + ATP + L-glutamine + H2O → AMP + L-asparagine + L-glutamate + H+ + Diphosphate in the cytoplasm. Asparagine Synthase (Glutamine-Hydrolysing) (EC 6.3.5.4), encoded by ERR2221183.contigs.RAST.CDS.2064. Rhea 12231; KEGG R00578; MetaNetX MNXR96059.
- 2-Oxoglutarate + L-aspartate ⇌ L-glutamate + Oxaloacetate in the cytoplasm. Aspartate Transaminase (EC 2.6.1.1), encoded by ERR2221183.contigs.RAST.CDS.2087 or ERR2221183.contigs.RAST.CDS.3353 or ERR2221183.contigs.RAST.CDS.5229 or ERR2221183.contigs.RAST.CDS.5551. Rhea 21827; KEGG R00355; MetaNetX MNXR96079.
- L-aspartate + ATP + Ammonium → AMP + L-asparagine + H+ + Diphosphate in the cytoplasm. asparagine synthetase (EC 6.3.1.1), encoded by ERR2221183.contigs.RAST.CDS.1359. MetaNetX MNXR81756.
- L-aspartate → Fumarate + Ammonium in the cytoplasm. L-aspartase (EC 4.3.1.1), encoded by ERR2221183.contigs.RAST.CDS.1063. Rhea 16604; KEGG R00490; MetaNetX MNXR96099.